Bacc1
Organism: Mus musculus (translated from human by orthology)
Identifier: Q9DCT6
Protein name: BPTF-associated chromatin complex component 1

Regulation collected from pathway and interaction resources:
- Phosphorylation at Ser96 by Cdk2 [HPRD, PhosphoSite, phosphoELM]
- Phosphorylation at Ser106 by Cdk2 [PhosphoSite]
- Phosphorylation at Ser110 by Cdk2 [PhosphoSite]